A KEGG organism pathway
Organism: Nomascus leucogenys (northern white-cheeked gibbon) (Eukaryotes > Animals > Mammals > Primates)
Derived from the reference map by orthology, which does not show that the pathway is active here.

Interactions and regulation (reference wiring, genes placed by orthology):
Key: -> activation, -| inhibition, => induced expression, =| repressed expression, --- binding, -+- dissociation, ..> indirect effect, -/- lost interaction, ... state change.
VEGFA -> KDR
KDR -> SH2D2A; PLCG1/PLCG2; SHC2; PXN; CDC42; PIK3CA group (PIK3CA, PIK3CD, PIK3CB, PIK3R1, PIK3R3, PIK3R2); SRC
PLCG1/PLCG2 -> PPP3CC group (PPP3CC, PPP3CB, PPP3CA, PPP3R2, PPP3R1); PLA2G4D group (PLA2G4D, PLA2G4F, PLA2G4E, PLA2G4A, PLA2G4C, 100591987 [PLA2G4]); NOS3 via Calcium cation
PLCG1/PLCG2 -> PRKCA/PRKCB/PRKCG via Diacylglycerol
PLCG1/PLCG2 --- SH2D2A
PRKCA/PRKCB/PRKCG -> RAF1
PRKCA/PRKCB/PRKCG -> SPHK1/SPHK2 (phosphorylation)
SPHK1/SPHK2 ..> HRAS/KRAS/NRAS
HRAS/KRAS/NRAS -> RAF1
RAF1 -> MAP2K1/MAP2K2 (phosphorylation)
MAP2K1/MAP2K2 -> MAPK1/MAPK3 (phosphorylation)
MAPK1/MAPK3 -> PLA2G4D group
PPP3CC group -> NFATC2 (dephosphorylation)
NFATC2 => PTGS2
SRC -> PIK3CA group
PIK3CA group -> RAC1/RAC2/RAC3; AKT3/AKT2/AKT1 via Phosphatidylinositol-3,4,5-trisphosphate
AKT3/AKT2/AKT1 -> NOS3 (phosphorylation)
AKT3/AKT2/AKT1 -| CASP9; BAD (phosphorylation)
CDC42 -> MAPK13/MAPK14/MAPK11
MAPK13/MAPK14/MAPK11 -> MAPKAPK2/MAPKAPK3 (phosphorylation)
MAPKAPK2/MAPKAPK3 -> HSPB1/100606388 [HSPB1] (phosphorylation)

Genes:
VEGFA (100601396): vascular endothelial growth factor A isoform X1 [K05448]
KDR (100604569): vascular endothelial growth factor receptor 2 [K05098; EC 2.7.10.1]
SH2D2A (100585806): SH2 domain-containing protein 2A isoform X2 [K08273]
PLCG1 (100591458): 1-phosphatidylinositol 4,5-bisphosphate phosphodiesterase gamma-1 isoform X1 [K01116; EC 3.1.4.11]
PLCG2 (100604145): 1-phosphatidylinositol 4,5-bisphosphate phosphodiesterase gamma-2 [K05859; EC 3.1.4.11]
PRKCA (100591651): protein kinase C alpha type isoform X1 [K02677; EC 2.7.11.13]
PRKCB (100590939): protein kinase C beta type isoform X2 [K19662; EC 2.7.11.13]
PRKCG (100601464): protein kinase C gamma type [K19663; EC 2.7.11.13]
SPHK1 (100598765): sphingosine kinase 1 [K04718; EC 2.7.1.91]
SPHK2 (100592000): sphingosine kinase 2 isoform X1 [K04718; EC 2.7.1.91]
HRAS (100595274): GTPase HRas isoform X1 [K02833]
KRAS (100593773): GTPase KRas isoform X1 [K07827]
NRAS (100592103): GTPase NRas [K07828]
RAF1 (100582599): RAF proto-oncogene serine/threonine-protein kinase isoform X1 [K04366; EC 2.7.11.1]
MAP2K1 (100579506): dual specificity mitogen-activated protein kinase kinase 1 [K04368; EC 2.7.12.2]
MAP2K2 (100591827): dual specificity mitogen-activated protein kinase kinase 2 [K04369; EC 2.7.12.2]
MAPK1 (100600574): mitogen-activated protein kinase 1 [K04371; EC 2.7.11.24]
MAPK3 (100584480): mitogen-activated protein kinase 3 [K04371; EC 2.7.11.24]
PLA2G4D (100593575): cytosolic phospholipase A2 delta [K16342; EC 3.1.1.4]
PLA2G4F (100593907): cytosolic phospholipase A2 zeta [K16342; EC 3.1.1.4]
100591987: cytosolic phospholipase A2 beta isoform X1 [K16342; EC 3.1.1.4]
PLA2G4E (100593220): cytosolic phospholipase A2 epsilon [K16342; EC 3.1.1.4]
PLA2G4A (100591421): cytosolic phospholipase A2 [K16342; EC 3.1.1.4]
PLA2G4C (100587969): cytosolic phospholipase A2 gamma [K16342; EC 3.1.1.4]
PPP3CC (100598029): serine/threonine-protein phosphatase 2B catalytic subunit gamma isoform isoform X1 [K04348; EC 3.1.3.16]
PPP3CB (100607264): serine/threonine-protein phosphatase 2B catalytic subunit beta isoform isoform X1 [K04348; EC 3.1.3.16]
PPP3CA (100583664): serine/threonine-protein phosphatase 2B catalytic subunit alpha isoform isoform X1 [K04348; EC 3.1.3.16]
PPP3R2 (100600788): calcineurin subunit B type 2 [K06268]
PPP3R1 (100593195): calcineurin subunit B type 1 [K06268]
NFATC2 (100599959): nuclear factor of activated T-cells, cytoplasmic 2 isoform X1 [K17332]
PTGS2 (100591090): prostaglandin G/H synthase 2 [K11987; EC 1.14.99.1]
SHC2 (100591489): SHC-transforming protein 2 isoform X1 [K17447]
PXN (100587836): paxillin isoform X1 [K05760]
CDC42 (100605245): cell division control protein 42 homolog isoform X1 [K04393]
MAPK13 (100595369): mitogen-activated protein kinase 13 isoform X2 [K04441; EC 2.7.11.24]
MAPK14 (100600225): mitogen-activated protein kinase 14 isoform X1 [K04441; EC 2.7.11.24]
MAPK11 (100580599): mitogen-activated protein kinase 11 isoform X5 [K04441; EC 2.7.11.24]
MAPKAPK2 (100579643): MAP kinase-activated protein kinase 2 [K04443; EC 2.7.11.1]
MAPKAPK3 (100597822): MAP kinase-activated protein kinase 3 [K04444; EC 2.7.11.1]
100606388: LOW QUALITY PROTEIN: heat shock protein beta-1 [K04455]
HSPB1 (115831000): heat shock protein beta-1 [K04455]
SRC (100602214): proto-oncogene tyrosine-protein kinase Src isoform X1 [K05704; EC 2.7.10.2]
PIK3CA (100588218): phosphatidylinositol 4,5-bisphosphate 3-kinase catalytic subunit alpha isoform [K00922; EC 2.7.1.153]
PIK3CD (100580872): phosphatidylinositol 4,5-bisphosphate 3-kinase catalytic subunit delta isoform isoform X1 [K00922; EC 2.7.1.153]
PIK3CB (100584384): phosphatidylinositol 4,5-bisphosphate 3-kinase catalytic subunit beta isoform isoform X1 [K00922; EC 2.7.1.153]
PIK3R1 (100605788): phosphatidylinositol 3-kinase regulatory subunit alpha isoform X1 [K02649]
PIK3R3 (100591270): phosphatidylinositol 3-kinase regulatory subunit gamma isoform X1 [K02649]
PIK3R2 (100599301): phosphatidylinositol 3-kinase regulatory subunit beta [K02649]
RAC1 (100604516): ras-related C3 botulinum toxin substrate 1 [K04392]
RAC2 (100598232): ras-related C3 botulinum toxin substrate 2 [K07860]
RAC3 (100602123): ras-related C3 botulinum toxin substrate 3 isoform X3 [K07861]
AKT3 (100604331): RAC-gamma serine/threonine-protein kinase isoform X1 [K04456; EC 2.7.11.1]
AKT2 (100587864): RAC-beta serine/threonine-protein kinase isoform X1 [K04456; EC 2.7.11.1]
AKT1 (100587109): RAC-alpha serine/threonine-protein kinase [K04456; EC 2.7.11.1]
NOS3 (100592456): nitric oxide synthase, endothelial isoform X1 [K13242; EC 1.14.13.39]
CASP9 (100597173): caspase-9 isoform X1 [K04399; EC 3.4.22.62]
BAD (101178725): bcl2-associated agonist of cell death [K02158]

Compounds on the reference map, across all species:
Calcium cation; Diacylglycerol; Nitric oxide; D-myo-Inositol 1,4,5-trisphosphate; Prostaglandin I2; Phosphatidylinositol-3,4,5-trisphosphate

This pathway is VEGF signaling pathway - Nomascus leucogenys (northern white-cheeked gibbon).
KEGG pathway nle04370
Class: Environmental Information Processing > Signal transduction

There is now much evidence that VEGFR-2 is the major mediator of VEGF-driven responses in endothelial cells and it is considered to be a crucial signal transducer in both physiologic and pathologic angiogenesis. The binding of VEGF to VEGFR-2 leads to a cascade of different signaling pathways, resulting in the up-regulation of genes involved in mediating the proliferation and migration of endothelial cells and promoting their survival and vascular permeability. For example, the binding of VEGF to VEGFR-2 leads to dimerization of the receptor, followed by intracellular activation of the PLCgamma;PKC-Raf kinase-MEK-mitogen-activated protein kinase (MAPK) pathway and subsequent initiation of DNA synthesis and cell growth, whereas activation of the phosphatidylinositol 3' -kinase (PI3K)-Akt pathway leads to increased endothelial-cell survival. Activation of PI3K, FAK, and p38 MAPK is implicated in cell migration signaling.

Related pathways:
Arachidonic acid metabolism; MAPK signaling pathway; Calcium signaling pathway; PI3K-Akt signaling pathway; Focal adhesion
